EMBL GEMs Anaeromassilibacillus senegalensis mt9: Transport, extracellular
Organism: Anaeromassilibacillus senegalensis mt9
32 reactions and 7 genes.
The model file names no subsystems; reactions are grouped by the subsystem or pathway that their identifiers have in BiGG, VMH, KEGG or MetaCyc, so a group may be only a fragment of its pathway.

reaction | equation | compartment | EC | gene rule | PMID
Acetoacetate transport via proton symport | Acetoacetate [extracellular space] + H+ [extracellular space] <-> Acetoacetate [cytosol] + H+ [cytosol] | several | - | - | -
Acetaldehyde reversible transport | Acetaldehyde [extracellular space] <-> Acetaldehyde [cytosol] | several | - | none (spontaneous) | -
Acetate reversible transport via proton symport | Acetate [extracellular space] + H+ [extracellular space] <-> Acetate [cytosol] + H+ [cytosol] | several | - | - | -
D arabinose reversible transport | D Arabinose [extracellular space] <-> D Arabinose [cytosol] | several | - | - | -
L arganine reversible transport via proton symport | L-Arginine [extracellular space] + H+ [extracellular space] -> L-Arginine [cytosol] + H+ [cytosol] | several | - | WP_050697129.1 | -
ARGtiDF | L-Arginine [extracellular space] <-> L-Arginine [cytosol] | several | - | WP_050697129.1 | -
Benzoate transport (diffusion) | Benzoate [extracellular space] <-> Benzoate [cytosol] | several | - | none (spontaneous) | -
Lysine/Cadaverine antiporter | 1,5-Diaminopentane [cytosol] + H+ [extracellular space] + L-Lysine [extracellular space] -> H+ [cytosol] + L-Lysine [cytosol] + 1,5-Diaminopentane [extracellular space] | several | - | - | -
LYStiDF | L-Lysine [extracellular space] <-> L-Lysine [cytosol] | several | - | WP_050697129.1 | -
CO2 transporter via diffusion | CO2 [extracellular space] <-> CO2 [cytosol] | several | - | none (spontaneous) | -
M-diaminopimelic acid ABC transport | ATP [cytosol] + H2O [cytosol] + Meso-2,6-Diaminoheptanedioate [extracellular space] -> Meso-2,6-Diaminoheptanedioate [cytosol] + ADP [cytosol] + H+ [cytosol] + Phosphate [cytosol] | several | - | - | -
Deoxyribose transport via ABC system | ATP [cytosol] + H2O [cytosol] + Deoxyribose [extracellular space] -> ADP [cytosol] + H+ [cytosol] + Phosphate [cytosol] + Deoxyribose [cytosol] | several | - | - | -
Ethanolamine transport via diffusion  extracellular | Ethanolamine [extracellular space] <-> Ethanolamine [cytosol] | several | - | - | -
Glycolate transport via proton symport, reversible | Glycolate [extracellular space] + H+ [extracellular space] <-> Glycolate [cytosol] + H+ [cytosol] | several | - | - | -
Glycerol transport via channel | Glycerol [cytosol] <-> Glycerol [extracellular space] | several | - | - | -
Guanine reversible transport via proton symport | Guanine [extracellular space] + H+ [extracellular space] -> Guanine [cytosol] + H+ [cytosol] | several | - | WP_050699184.1 | -
H2O transport via diffusion | H2O [extracellular space] <-> H2O [cytosol] | several | - | none (spontaneous) | -
H2St | Hydrogen sulfide [extracellular space] <-> Hydrogen sulfide [cytosol] | several | - | none (spontaneous) | -
Hypoxanthine reversible transport via proton symport | H+ [extracellular space] + Hypoxanthine [extracellular space] -> H+ [cytosol] + Hypoxanthine [cytosol] | several | - | WP_050699184.1 | -
Potassium reversible transport  via proton symport | H+ [extracellular space] + Potassium [extracellular space] -> H+ [cytosol] + Potassium [cytosol] | several | - | WP_050697938.1 | -
Lactose transport via proton symport | H+ [extracellular space] + Lactose [extracellular space] <-> H+ [cytosol] + Lactose [cytosol] | several | - | - | -
Melibiose transport in via symport | H+ [extracellular space] + Melibiose [extracellular space] -> H+ [cytosol] + Melibiose [cytosol] | several | - | - | -
Sodium proton antiporter  HNA is 11 | Sodium [cytosol] + H+ [extracellular space] -> H+ [cytosol] + Sodium [extracellular space] | several | - | WP_050696924.1 or WP_050699337.1 | -
Nicotinamide acid uptake | Nicotinamide [extracellular space] -> Nicotinamide [cytosol] | several | - | - | -
Ammonia reversible transport | Ammonium [extracellular space] <-> Ammonium [cytosol] | several | - | none (spontaneous) | -
O2 transport  diffusion | O2 [extracellular space] <-> O2 [cytosol] | several | - | none (spontaneous) | -
L proline reversible transport via proton symport | H+ [extracellular space] + L-Proline [extracellular space] <-> H+ [cytosol] + L-Proline [cytosol] | several | - | WP_050696813.1 or WP_050698853.1 | -
Na+/Proline-L symporter | Sodium [extracellular space] + L-Proline [extracellular space] -> Sodium [cytosol] + L-Proline [cytosol] | several | - | WP_050696813.1 | -
Spermidine transport out via proton antiport | Spermidine [cytosol] + H+ [extracellular space] -> H+ [cytosol] + Spermidine [extracellular space] | several | - | - | -
Uracil transport via facilated diffusion | Uracil [extracellular space] <-> Uracil [cytosol] | several | - | - | -
Ornithine transport via diffusion | Ornithine [extracellular space] <-> Ornithine [cytosol] | several | - | WP_050697129.1 | -
Putrescine/ornithine antiporter | Ornithine [cytosol] + Putrescine [extracellular space] <-> Putrescine [cytosol] + Ornithine [extracellular space] | several | - | - | -

Genes: WP_050697129.1, WP_050699184.1, WP_050697938.1, WP_050696924.1, WP_050699337.1, WP_050696813.1, WP_050698853.1